Gut microbiome atlas model msp_0740: Arginine and proline metabolism
Organism: unclassified Lachnospiraceae (metagenomic species pangenome msp_0740)
22 reactions.
The model file names no subsystems; reactions are grouped by the subsystem or pathway that their identifiers have in BiGG, VMH, KEGG or MetaCyc, so a group may be only a fragment of its pathway.

1. L-Arginine carboxy-lyase, EC 4.1.1.19
   L-Arginine + H+ => CO2 + Agmatine  (cytosol)

2. N2-Acetyl-L-ornithine amidohydrolase, EC 3.5.1.14, 3.5.1.16
   H2O + N-Acetylornithine => Acetate + Ornithine  (cytosol)

3. L-Ornithine carboxy-lyase, EC 4.1.1.17
   Ornithine + H+ => CO2 + Putrescine  (cytosol)

4. Carbamoyl-phosphate:L-ornithine carbamoyltransferase, EC 2.1.3.3
   Ornithine + Carbamoylphosphate => Phosphate + 2 H+ + Citrulline  (cytosol)

5. L-Arginine,NADPH:oxygen oxidoreductase (nitric-oxide-forming), EC 1.14.13.39
   3 NADPH + 4 O2 + 2 L-Arginine + 3 H+ <=> 4 H2O + 3 NADP + 2 Citrulline + 2 NO  (cytosol)

6. N2-Acetyl-L-ornithine:L-glutamate N-acetyltransferase, EC 2.3.1.35
   L-Glutamate + N-Acetylornithine <=> Ornithine + N-Acetyl-L-glutamate  (cytosol)

7. ATP:N-acetyl-L-glutamate 5-phosphotransferase, EC 2.7.2.8
   ATP + H+ + N-Acetyl-L-glutamate <=> ADP + n-acetylglutamyl-phosphate  (cytosol)

8. N-Acetyl-L-glutamate-5-semialdehyde:NADP+ 5-oxidoreductase, EC 1.2.1.38
   NADP + Phosphate + 2-Acetamido-5-oxopentanoate <=> NADPH + n-acetylglutamyl-phosphate  (cytosol)

9. L-Proline:NAD+ 5-oxidoreductase, EC 1.5.1.2
   NAD + L-Proline <=> NADH + H+ + 1-Pyrroline-5-carboxylate  (cytosol)

10. L-Proline:NADP+ 5-oxidoreductase, EC 1.5.1.2
   NADP + L-Proline <=> NADPH + H+ + 1-Pyrroline-5-carboxylate  (cytosol)

11. 4-Aminobutyraldehyde:NAD+ oxidoreductase, EC 1.2.1.3
   H2O + NADP + 4-Aminobutanal => NADPH + 2 H+ + GABA  (cytosol)

12. N2-Acetyl-L-ornithine:2-oxoglutarate aminotransferase, EC 2.6.1.11
   2-Oxoglutarate + N-Acetylornithine <=> L-Glutamate + 2-Acetamido-5-oxopentanoate  (cytosol)

13. ATP:L-glutamate 5-phosphotransferase, EC 2.7.2.11
   ATP + L-Glutamate + H+ <=> ADP + L-Glutamyl 5-phosphate  (cytosol)

14. L-Glutamate-5-semialdehyde:NADP+ 5-oxidoreductase (phosphorylationg), EC 1.2.1.41
   NADP + Phosphate + L-Glutamate5-semialdehyde <=> NADPH + L-Glutamyl 5-phosphate  (cytosol)

15. Acetyl-CoA:L-glutamate N-acetyltransferase, EC 2.3.1.1
   Acetyl-CoA + L-Glutamate => CoA + H+ + N-Acetyl-L-glutamate  (cytosol)

16. 4-aminobutanal:NAD+ 1-oxidoreductase, EC 1.2.1.19, 1.2.1.3
   H2O + NAD + 4-Aminobutanal => NADH + 2 H+ + GABA  (cytosol)

17. 5-Aminopentanoate:lipoate oxidoreductase (cyclizing), EC 1.4.1.12, 1.21.4.1
   H+ + D-Proline + Dihydrolipoate => 5-Aminopentanoate + Lipoate  (cytosol)

18. 4-Guanidinobutanamide amidohydrolase, EC 3.5.1.4
   H2O + 4-Guanidinobutanamide => NH3 + 4-Guanidinobutanoate  (cytosol)

19. trans-4-Hydroxy-L-proline:NAD+ 5-oxidoreductase, EC 1.5.1.2, 1.5.1.12
   NAD + trans-4-Hydroxy-L-proline <=> NADH + H+ + 3-Hydroxy-L-1-pyrroline-5-carboxylate  (cytosol)

20. trans-4-Hydroxy-L-proline:NADP+ 5-oxidoreductase, EC 1.5.1.2, 1.5.1.12
   NADP + trans-4-Hydroxy-L-proline <=> NADPH + H+ + 3-Hydroxy-L-1-pyrroline-5-carboxylate  (cytosol)

21. N4-Acetylaminobutanal:NAD+ oxidoreductase, EC 1.2.1.3
   H2O + NAD + N4-Acetylaminobutanal => NADH + 2 H+ + 4-Acetamidobutanoate  (cytosol)

22. carbamoyl-phosphate:N2-acetyl-L-ornithine carbamoyltransferase, EC 2.1.3.9
   Carbamoylphosphate + N-Acetylornithine => Phosphate + 2 H+ + N-Acetyl-L-citrulline  (cytosol)